Pathway: Pentose and glucuronate interconversions - Methanoculleus chikugoensis
KEGG pathway mchk00040
Organism: Methanoculleus chikugoensis (Prokaryotes > Archaea > Methanobacteriota > Methanoculleus)
Derived from the reference map by orthology, which does not show that the pathway is active here.
Only part of this genome's gene assignments is listed here.
Class: Metabolism > Carbohydrate metabolism

## Reactions
UDP-glucose <=> UDP-glucuronate. UDP-glucose + H2O + 2 NAD+ <=> UDP-glucuronate + 2 NADH + 2 H+ (R00286, EC 1.1.1.22). Catalysed by UDPglucose 6-dehydrogenase: MchiMG62_18310.
D-Glucose 1-phosphate => UDP-glucose. UTP + D-Glucose 1-phosphate <=> Diphosphate + UDP-glucose (R00289, EC 2.7.7.9). Catalysed by UTP--glucose-1-phosphate uridylyltransferase: galU (MchiMG62_18300).
D-Ribulose 1-phosphate <=> Glycerone phosphate + Glycolaldehyde (R12696, EC 4.1.2.17). Catalysed by L-fuculose-phosphate aldolase: MchiMG62_17410.
